cokagem C.okamuranus carotenoid curated: stearate biosynthesis I (animals and fungi)
Organism: Cladosiphon okamuranus
4 reactions and 17 genes.

1. 3-hydroxystearoyl-dehydratase
   (3R)-3-hydroxy-stearoyl-CoA → trans-octadec-2-enoyl-CoA + H2O  (cytosol)
   Genes: (g9620.t1) or (g10495.t1) or (g10495.t2)

2. palmitate-CoA ligase
   palmitate + coenzyme A + ATP → palmitoyl-CoA + diphosphate + AMP  (cytosol)
   Genes: (g17549.t1) or (g16417.t1) or (g10473.t1) or (g7800.t1) or (g7072.t1) or (g16711.t1)

3. 3-oxo-stearoyl-CoA synthase
   H+ + palmitoyl-CoA + malonyl-CoA → coenzyme A + 3-oxo-stearoyl-CoA + CO2  (cytosol)
   Genes: (g11832.t1) or (g12369.t1) or (g4110.t1) or (g8072.t1) or (g7739.t1)

4. stearoyl-CoA thioesterase
   stearoyl-CoA + H2O → H+ + stearate + coenzyme A  (cytosol)
   Genes: (g8629.t1) or (g3866.t1) or (g8210.t1)